L-leucine biosynthesis in Enterocloster lavalensis

Class: Amino-acid biosynthesis. Proteins placed by automatic annotation (unreviewed entries).

Sub-pathway: L-leucine from 3-methyl-2-oxobutanoate
Step 1 of 4: 2-isopropylmalate synthase (EC 2.3.3.13). Genes: leuA (SAMN05216313_11195, A0A1I0GF93)
  3-methyl-2-oxobutanoate + acetyl-CoA + H2O = (2S)-2-isopropylmalate + CoA + H(+) [RHEA:21524]
Step 2 of 4: 3-isopropylmalate dehydratase (EC 4.2.1.33). Genes: leuD (SAMN05216313_11166, A0A1I0GDS8), leuD (SAMN05216313_12587, A0A1I0J1J0), leuC (SAMN05216313_12586, A0A1I0J1T0), leuC (SAMN05216313_1725, A0A1I0KE56)
  (2R,3S)-3-isopropylmalate = (2S)-2-isopropylmalate [RHEA:32287]
Step 3 of 4: 3-isopropylmalate dehydrogenase (EC 1.1.1.85). Genes: leuB (SAMN05216313_12060, A0A1I0IB57)
  (2R,3S)-3-isopropylmalate + NAD(+) = 4-methyl-2-oxopentanoate + CO2 + NADH [RHEA:32271]
Step 4 of 4: branched-chain-amino-acid transaminase (EC 2.6.1.42). Genes: SAMN05216313_15210 (A0A1I0K7W3)
  L-leucine + 2-oxoglutarate = 4-methyl-2-oxopentanoate + L-glutamate [RHEA:18321]
  L-valine + 2-oxoglutarate = 3-methyl-2-oxobutanoate + L-glutamate [RHEA:24813]
  L-isoleucine + 2-oxoglutarate = (S)-3-methyl-2-oxopentanoate + L-glutamate [RHEA:24801]
